Entner-Doudoroff pathway in Ruegeria halocynthiae

Class: Carbohydrate metabolism. Proteins placed by automatic annotation (unreviewed entries).

Member: phosphogluconate dehydratase (EC 4.2.1.12). Genes: edd (SAMN05444358_10154, A0A1H2R655)
  6-phospho-D-gluconate = 2-dehydro-3-deoxy-6-phospho-D-gluconate + H2O [RHEA:17277]
